Organism: Sapayoa aenigma. Proteins placed by automatic annotation (unreviewed entries).

Member: phosphatidylinositol-4,5-bisphosphate 3-kinase (EC 2.7.1.153); phosphatidylinositol 3-kinase (EC 2.7.1.137). Genes: Pik3cd (SAPAEN_R02967, A0A7K7SEZ3)
  a 1,2-diacyl-sn-glycero-3-phospho-(1D-myo-inositol-4,5-bisphosphate) + ATP = a 1,2-diacyl-sn-glycero-3-phospho-(1D-myo-inositol-3,4,5-trisphosphate) + ADP + H(+) [RHEA:21292]
  a 1,2-diacyl-sn-glycero-3-phospho-(1D-myo-inositol) + ATP = a 1,2-diacyl-sn-glycero-3-phospho-(1D-myo-inositol-3-phosphate) + ADP + H(+) [RHEA:12709]
  1-octadecanoyl-2-(5Z,8Z,11Z,14Z)-eicosatetraenoyl-sn-glycero-3-phospho-1D-myo-inositol 4,5-bisphosphate + ATP = 1-octadecanoyl-2-(5Z,8Z,11Z,14Z-eicosatetraenoyl)-sn-glycero-3-phospho-(1D-myo-inositol 3,4,5-triphosphate) + ADP + H(+) [RHEA:43396]
Member: phosphatidylinositol-4,5-bisphosphate 3-kinase (EC 2.7.1.153); non-specific serine/threonine protein kinase (EC 2.7.11.1); phosphatidylinositol 3-kinase (EC 2.7.1.137); phosphatidylinositol-4-phosphate 3-kinase (EC 2.7.1.154). Genes: Pik3cg (SAPAEN_R08045, A0A7K7SWQ7)
  a 1,2-diacyl-sn-glycero-3-phospho-(1D-myo-inositol-4,5-bisphosphate) + ATP = a 1,2-diacyl-sn-glycero-3-phospho-(1D-myo-inositol-3,4,5-trisphosphate) + ADP + H(+) [RHEA:21292]
  L-seryl-[protein] + ATP = O-phospho-L-seryl-[protein] + ADP + H(+) [RHEA:17989]
  a 1,2-diacyl-sn-glycero-3-phospho-(1D-myo-inositol) + ATP = a 1,2-diacyl-sn-glycero-3-phospho-(1D-myo-inositol-3-phosphate) + ADP + H(+) [RHEA:12709]
  a 1,2-diacyl-sn-glycero-3-phospho-(1D-myo-inositol 4-phosphate) + ATP = a 1,2-diacyl-sn-glycero-3-phospho-(1D-myo-inositol-3,4-bisphosphate) + ADP + H(+) [RHEA:18373]

Pathway: phosphatidylinositol phosphate biosynthesis (phospholipid metabolism) in Sapayoa aenigma.
